AGORA2 Dermacoccus nishinomiyaensis DSM 20448: Nucleotide interconversion
Organism: Dermacoccus nishinomiyaensis DSM 20448
50 reactions and 33 genes.

reaction | equation | compartment | EC | gene rule | PMID
ADAD: deoxycytidine kinase | ATP + Deoxycytidine ⇌ ADP + dCMP + proton | cytosol | 2.7.1.74 | - | -
CYTK2: Cytidylate Kinase (dCMP) | ATP + dCMP ⇌ ADP + dCDP | cytosol | 2.7.4.13, 2.7.4.14, 2.7.4.25 | g.244937.CDS.989 | -
NDPK7: Nucleoside-Diphosphate Kinase (ATP:dCDP) | ATP + dCDP ⇌ ADP + dCTP | cytosol | 2.7.4.6 | g.244937.CDS.1771 | -
DCTPD: dCTP deaminase | dCTP + Water + proton → dUTP + Ammonium | cytosol | 3.5.4.13 | g.244937.CDS.391 | -
NDPK6: Nucleoside-Diphosphate Kinase (ATP:dUDP) | ATP + dUDP ⇌ ADP + dUTP | cytosol | 2.7.4.6 | g.244937.CDS.1771 | -
ADK1: Adenylate Kinase | AMP + ATP ⇌ 2 ADP | cytosol | 2.7.4.3 | g.244937.CDS.82 or g.244937.CDS.2052 or g.244937.CDS.1071 | -
ADNCYC: Adenylate Cyclase | ATP → 3,5-cyclic AMP(1-) + Diphosphate | cytosol | 4.6.1.1 | (g.244937.CDS.378 or g.244937.CDS.2422) or (g.244937.CDS.2422 or g.244937.CDS.378) | -
ADPRDP: ADPribose Diphosphatase | ADPribose + Water → AMP + 2 proton + alpha-D-Ribose 5-phosphate | cytosol | 3.6.1.13 | g.244937.CDS.2580 or g.244937.CDS.1938 | -
ADSS: Adenylosuccinate Synthase | L-aspartate + GTP + IMP → N6-(1,2-Dicarboxyethyl)-AMP + GDP + 2 proton + hydrogenphosphate | cytosol | 6.3.4.4 | g.244937.CDS.2416 | -
BPNT: 3, 5-Bisphosphate Nucleotidase | Water + adenosine 3,5-bismonophosphate(4-) → AMP + hydrogenphosphate | cytosol | 3.1.3.7, 3.1.3.97 | - | -
CYTK1: Cytidylate Kinase (CMP) | ATP + CMP ⇌ ADP + CDP | cytosol | 2.7.4.14, 2.7.4.25 | g.244937.CDS.989 | -
NDPK3: Nucleoside-Diphosphate Kinase (ATP:CDP) | ATP + CDP ⇌ ADP + CTP | cytosol | 2.7.4.6 | g.244937.CDS.1771 | -
DCTPD2: dCTP deaminase | CTP + Water + proton → Ammonium + UTP | cytosol | 3.5.4.13 | g.244937.CDS.391 | -
CTPS1: CTP Synthase (NH3) | ATP + Ammonium + UTP → ADP + CTP + 2 proton + hydrogenphosphate | cytosol | 6.3.4.2 | g.244937.CDS.1489 or g.244937.CDS.1638 | -
NDPK2: Nucleoside-Diphosphate Kinase (ATP:UDP) | ATP + UDP ⇌ ADP + UTP | cytosol | 2.7.4.6 | g.244937.CDS.1771 | -
DURIK1: Deoxyuridine Kinase (ATP:Deoxyuridine) | ATP + Deoxyuridine → ADP + dUMP + proton | cytosol | 2.7.1.145, 2.7.1.21 | g.244937.CDS.1907 | -
TMDS: Thymidylate Synthase | dUMP + 5,10-Methylenetetrahydrofolate → 7,8-Dihydrofolate + dTMP | cytosol | 2.1.1.45 | g.244937.CDS.980 | -
DTMPK: DTMP Kinase | ATP + dTMP → ADP + dTDP | cytosol | 2.7.4.12, 2.7.4.13, 2.7.4.9 | g.244937.CDS.2504 or g.244937.CDS.780 | -
NDPK4: Nucleoside-Diphosphate Kinase (ATP:dTDP) | ATP + dTDP ⇌ ADP + dTTP | cytosol | 2.7.4.6 | g.244937.CDS.1771 | -
URIDK3: ATP:dUMP Phosphotransferase | ATP + dUMP ⇌ ADP + dUDP | cytosol | 3.2.1.18 | g.244937.CDS.1085 | -
DURIPP: Deoxyuridine Phosphorylase | Deoxyuridine + hydrogenphosphate ⇌ 2-Deoxy-D-ribose 1-phosphate + uracil | cytosol | 2.4.2.1, 2.4.2.2, 2.4.2.3, 2.4.2.4 | g.244937.CDS.2116 | -
IMPD: IMP Dehydrogenase | Water + IMP + Nicotinamide adenine dinucleotide → proton + Nicotinamide adenine dinucleotide - reduced + Xanthosine 5-phosphate | cytosol | 1.1.1.205 | g.244937.CDS.2366 or g.244937.CDS.1441 or g.244937.CDS.2171 | -
GMPS2: GMP Synthase | ATP + L-glutamine + Water + Xanthosine 5-phosphate → AMP + L-glutamate + GMP + 2 proton + Diphosphate | cytosol | 6.3.5.2 | g.244937.CDS.2132 | -
GK1: Guanylate Kinase (GMP:ATP) | ATP + GMP ⇌ ADP + GDP | cytosol | 2.7.4.8 | g.244937.CDS.1085 or g.244937.CDS.1085 | -
GK2: guanylate kinase (GMPdATP) | dATP + GMP ⇌ dADP + GDP | cytosol | 2.7.4.8 | g.244937.CDS.1085 | -
NDPK8: Nucleoside-Diphosphate Kinase (ATP:dADP) | ATP + dADP ⇌ ADP + dATP | cytosol | 2.7.4.6 | g.244937.CDS.1771 | -
r0345: ATP:AMP Phosphotransferase Ec:2.7.4.11 | ATP + dAMP(2-) ⇌ ADP + dADP | cytosol | 2.7.4.11 | g.244937.CDS.82 or g.244937.CDS.1071 or g.244937.CDS.2052 | -
NTD9: 5-Nucleotidase (GMP) | GMP + Water → Guanosine + hydrogenphosphate | cytosol | 3.1.3.5 | g.244937.CDS.81 | -
r1384: Guanosine Aminohydrolase | Guanosine + Water + proton ⇌ Ammonium + xanthosine | cytosol | 3.5.4.15 | g.244937.CDS.1396 | -
PUNP7: Purine-Nucleoside Phosphorylase (Xanthosine) | hydrogenphosphate + xanthosine ⇌ alpha-D-Ribose 1-phosphate + Xanthine | cytosol | 2.4.2.-, 2.4.2.1 | g.244937.CDS.2116 | -
PUNP1: Purine-Nucleoside Phosphorylase (Adenosine) | Adenosine + hydrogenphosphate ⇌ Adenine + alpha-D-Ribose 1-phosphate | cytosol | 2.4.2.1 | g.244937.CDS.2116 | -
NTD10: 5-Nucleotidase (XMP) | Water + Xanthosine 5-phosphate → hydrogenphosphate + xanthosine | cytosol | 3.1.3.5 | g.244937.CDS.81 | -
NDPK1: Nucleoside-Diphosphate Kinase (ATP:GDP) | ATP + GDP ⇌ ADP + GTP | cytosol | 2.7.4.6 | g.244937.CDS.1771 | -
NTD6: 5-Nucleotidase (dAMP) | dAMP(2-) + Water → 2-deoxyadenosine + hydrogenphosphate | cytosol | 3.1.3.5, 3.1.3.89 | g.244937.CDS.81 | -
DADA: Deoxyadenosine Deaminase | 2-deoxyadenosine + Water + proton → Deoxyinosine + Ammonium | cytosol | 3.5.4.4 | g.244937.CDS.671 or g.244937.CDS.2734 | -
NTD7: 5-Nucleotidase (AMP) | AMP + Water → Adenosine + hydrogenphosphate | cytosol | 3.1.3.5 | g.244937.CDS.81 | -
ADNK1: Adenosine Kinase | Adenosine + ATP → ADP + AMP + proton | cytosol | 2.7.1.20, 2.7.1.74 | g.244937.CDS.1904 or g.244937.CDS.1456 | -
RNTR1: ribonucleoside-triphosphate reductase (ATP) | ATP + Reduced thioredoxin → dATP + Water + Oxidized thioredoxin | cytosol | 1.17.4.2 | - | -
SADT: Sulfate Adenylyltransferase | ATP + proton + sulfate → 5-adenylyl sulfate(2-) + Diphosphate | cytosol | 2.7.7.4 | g.244937.CDS.1099 or g.244937.CDS.1513 | -
ADSK: Adenylyl-Sulfate Kinase | 5-adenylyl sulfate(2-) + ATP → ADP + proton + Phosphoadenosine phosphosulfate | cytosol | 2.7.1.25 | g.244937.CDS.1624 | -
TMDK1: Thymidine Kinase (ATP:Thymidine) | ATP + Thymidine → ADP + dTMP + proton | cytosol | 2.7.1.145, 2.7.1.21 | g.244937.CDS.1907 | -
UMPK: UMP Kinase | ATP + UMP ⇌ ADP + UDP | cytosol | 2.7.4.14, 2.7.4.22, 2.7.4.4 | (g.244937.CDS.1071 or g.244937.CDS.82 or g.244937.CDS.2052) or g.244937.CDS.1085 | -
ADK2: adenylate kinase (Inorganic triphosphate) | AMP + triphosphate(5-) ⇌ ADP + Diphosphate | cytosol | 2.7.4.3 | g.244937.CDS.82 or g.244937.CDS.2052 or g.244937.CDS.1071 | -
CYTDK3: ITPcytidine 5-phosphotransferase | Cytidine + ITP(3-) → CMP + proton + IDP(3-) | cytosol | 2.7.4.14 | g.244937.CDS.989 | -
NDPK9: Nucleoside-Diphosphate Kinase (ATP:IDP) | ATP + IDP(3-) ⇌ ADP + ITP(3-) | cytosol | 2.7.4.6 | g.244937.CDS.1771 | -
DGK1: Deoxyguanylate Kinase (dGMP:ATP) | ATP + dGMP ⇌ ADP + dGDP | cytosol | 2.7.4.12, 2.7.4.13, 2.7.4.8 | g.244937.CDS.1085 or g.244937.CDS.1085 | -
NDPK5: Nucleoside-Diphosphate Kinase (ATP:dGDP) | ATP + dGDP ⇌ ADP + dGTP | cytosol | 2.7.4.6 | g.244937.CDS.1771 | -
NTPTP1: Nucleoside triphosphate tripolyhydrolase | dGTP + Water → Deoxyguanosine + triphosphate(5-) | cytosol | 3.1.5.1 | g.244937.CDS.1272 | -
r0456: ATP:Deoxyguanosine 5-Phosphotransferase | ATP + Deoxyguanosine → ADP + dGMP + proton | cytosol | 2.7.1.113 | - | -
NTD8: 5-Nucleotidase (dGMP) | dGMP + Water → Deoxyguanosine + hydrogenphosphate | cytosol | 3.1.3.5, 3.1.3.89 | g.244937.CDS.81 | -

Genes: g.244937.CDS.82, g.244937.CDS.2052, g.244937.CDS.1071, g.244937.CDS.378, g.244937.CDS.2422, g.244937.CDS.1904, g.244937.CDS.1456, g.244937.CDS.2580, g.244937.CDS.1938, g.244937.CDS.1624, g.244937.CDS.2416, g.244937.CDS.1489, g.244937.CDS.1638, g.244937.CDS.989, g.244937.CDS.671, g.244937.CDS.2734, g.244937.CDS.391, g.244937.CDS.1085, g.244937.CDS.2504, g.244937.CDS.780, g.244937.CDS.1907, g.244937.CDS.2116, g.244937.CDS.2132, g.244937.CDS.2366, g.244937.CDS.1441, g.244937.CDS.2171, g.244937.CDS.1771, g.244937.CDS.81, g.244937.CDS.1272, g.244937.CDS.1099, g.244937.CDS.1513, g.244937.CDS.980, g.244937.CDS.1396